Clostridium bornimense M2/40
============================

Carbohydrate-active enzymes of this genome, by CAZy family (locus or protein name [GenBank protein]).
Taxonomy ID: 1216932
Lineage: cellular organisms; Bacteria; Bacillati; Bacillota; Clostridia; Eubacteriales; Clostridiaceae; Clostridium
Glycoside Hydrolases (GH) in 52 proteins; GlycosylTransferases (GT) in 58 proteins; Polysaccharide Lyases (PL) in 6 proteins; Carbohydrate Esterases (CE) in 6 proteins; Carbohydrate-Binding Modules (CBM) in 35 proteins

GH1
  CM240_1050 (BglC) [CDM68214.1]
  CM240_1755 (AscB) [CDM68913.1]
GH3
  CM240_1792 [CDM68950.1]
GH5
  CM240_3204 (CelA1) (partial) [CDM70321.1]
GH5+CBM13
  CM240_2767 [CDM69884.1]
GH5+CBM35
  CM240_1811 [CDM68969.1]
GH13
  CM240_0329 (DexB) [CDM67496.1]
  CM240_2555 (TreA) [CDM69679.1]
  CM240_2616 (PulA3) [CDM69740.1]
  CM240_2889 [CDM70006.1]
  CM240_3364 [CDM70481.1]
  CM240_0876 [CDM68040.1]
  CM240_2198 (Pula1) [CDM69341.1]
  CM240_0876 [CDM68040.2]
GH13+CBM26
  CM240_0729 [CDM67894.1]
  CM240_0787 [CDM67952.1]
GH13+CBM26+CBM26+CBM26
  CM240_3315 [CDM70432.1]
GH13+CBM26+CBM26+CBM26+CBM26
  CM240_0790 [CDM67955.1]
GH13+CBM26+CBM74
  CM240_0788 [CDM67953.1]
GH18
  CM240_0688 [CDM67853.1]
  CM240_1378 [CDM68537.1]
  CM240_0629 [CDM67794.1]
  CM240_1107 [CDM68271.1]
  CM240_0629 [CDM67794.2]
GH23
  CM240_1525 [CDM68683.1]
  CM240_2196 [CDM69339.1]
GH24
  CM240_3218 [CDM70335.1]
GH25+CBM50+CBM50+CBM50
  CM240_3316 [CDM70433.1]
GH30+CBM13
  CM240_2768 (XynC) [CDM69885.1]
GH44
  CM240_3280 (ManA) (fragment) [CDM70397.1]
GH44+CBM13
  CM240_3281 (fragment) [CDM70398.1]
GH44+GH5
  CM240_3326 [CDM70443.1]
GH48
  CM240_3325 (CelA3) (probable fragment) [CDM70442.1]
GH57
  CM240_0753 [CDM67918.1]
GH73
  CM240_1428 [CDM68587.1]
  CM240_3259 (fragment) [CDM70376.1]
GH74
  CM240_3328 (XghA) (partial) [CDM70445.1]
GH77
  CM240_1993 (MalQ) [CDM69151.1]
GH126
  CM240_1364 [CDM68523.1]
GH133
  CM240_1306 [CDM68469.1]
GH190
  CM240_2568 [CDM69692.1]
  CM240_0300 [CDM67467.1]
GT1
  CM240_3353 [CDM70470.1]
GT2
  CM240_0510 [CDM67675.1]
  CM240_0521 [CDM67686.1]
  CM240_0772 [CDM67937.1]
  CM240_0874 [CDM68038.1]
  CM240_1091 [CDM68255.1]
  CM240_1093 [CDM68257.1]
  CM240_1659 [CDM68817.1]
  CM240_1951 [CDM69109.1]
  CM240_2389 [CDM69526.1]
  CM240_2392 [CDM69529.1]
  CM240_2394 [CDM69531.1]
  CM240_2796 [CDM69913.1]
  CM240_0773 [CDM67938.1]
  CM240_1097 [CDM68261.1]
  CM240_1661 [CDM68819.1]
  CM240_2050 [CDM69208.1]
  CM240_2070 [CDM69228.1]
  CM240_3135 (fragment) [CDM70252.1]
  CM240_3136 (fragment) [CDM70253.1]
  CM240_3200 [CDM70317.1]
GT2+GT2
  CM240_2396 [CDM69533.1]
  CM240_2397 [CDM69534.1]
  CM240_2395 [CDM69532.1]
GT4
  CM240_0556 [CDM67721.1]
  CM240_0770 [CDM67935.1]
  CM240_0774 [CDM67939.1]
  CM240_1087 [CDM68251.1]
  CM240_1089 [CDM68253.1]
  CM240_1092 [CDM68256.1]
  CM240_1658 [CDM68816.1]
  CM240_1660 [CDM68818.1]
  CM240_2053 [CDM69211.1]
  CM240_2057 [CDM69215.1]
  CM240_2072 [CDM69230.1]
  CM240_2073 [CDM69231.1]
  CM240_2318 [CDM69455.1]
  CM240_2322 [CDM69459.1]
  CM240_0771 [CDM67936.1]
  CM240_2058 [CDM69216.1]
  CM240_2057 [CDM69215.2]
GT5
  CM240_2578 (GlgA) [CDM69702.1]
GT26
  CM240_2045 [CDM69203.1]
GT28
  CM240_0996 [CDM68160.1]
  CM240_1556 (MurG) [CDM68714.1]
  CM240_2307 [CDM69444.1]
GT35
  CM240_0412 (MalP) [CDM67579.1]
  CM240_2345 (GlyP) [CDM69482.1]
GT51
  CM240_2028 [CDM69186.1]
GT84+GH189+GH94
  CM240_0906 [CDM68070.1]
GT119
  CM240_3243 (RodA) [CDM70360.1]
  CM240_1604 [CDM68762.1]
  CM240_1505 [CDM68664.1]
  CM240_0525 [CDM67690.1]
GT121
  CM240_2043 [CDM69201.1]
  CM240_0551 [CDM67716.1]
GTnc
  CM240_1655 [CDM68813.1]
  CM240_2068 [CDM69226.1]
PL1
  CM240_3152 [CDM70269.1]
PL11+CBM13
  CM240_2499 (YesW) [CDM69629.1]
CE4
  CM240_0466 [CDM67631.1]
  CM240_0783 [CDM67948.1]
  CM240_2038 [CDM69196.1]
  CM240_2822 [CDM69939.1]
  CM240_1316 [CDM68475.1]
CE9
  CM240_0807 (NagA) [CDM67972.1]
CBM3
  CM240_1793 [CDM68951.1]
CBM3+CBM3
  CM240_3327 (CipA) (partial) [CDM70444.1]
CBM4+GH9
  CM240_3324 (CelK) (partial) [CDM70441.1]
CBM13
  CM240_0091 [CDM67270.1]
CBM13+GH10
  CM240_2769 [CDM69886.1]
CBM13+GH43+CBM6
  CM240_2770 [CDM69887.1]
CBM13+PL1+CBM13
  CM240_1020 [CDM68184.1]
  CM240_3282 [CDM70399.1]
CBM21+CBM21
  CM240_2855 [CDM69972.1]
  CM240_2856 [CDM69973.1]
CBM25+CBM25
  CM240_2926 [CDM70043.1]
CBM34+GH13
  CM240_0420 [CDM67587.1]
  CM240_1115 [CDM68279.1]
CBM41+CBM41+CBM48+GH13
  CM240_2617 (AmyX) [CDM69741.1]
CBM48+GH13
  CM240_1890 [CDM69048.1]
CBM50
  CM240_2314 [CDM69451.1]
  CM240_0631 [CDM67796.1]
CBM50+CBM50
  CM240_2104 [CDM69261.1]
CBM66
  CM240_3153 [CDM70270.1]
CBM66+PL9
  CM240_2843 [CDM69960.1]
  CM240_3357 [CDM70474.1]